Organism: Haloferax marinisediminis. Proteins placed by automatic annotation (unreviewed entries).

Sub-pathway: isopentenyl diphosphate from (R)-mevalonate
Step 1 of 3: mevalonate kinase (EC 2.7.1.36). Genes: mvk (GJR98_08635, A0A6G1Z2K6)
  (R)-mevalonate + ATP = (R)-5-phosphomevalonate + ADP + H(+) [RHEA:17065]

Pathway: isopentenyl diphosphate biosynthesis via mevalonate pathway (isoprenoid biosynthesis) in Haloferax marinisediminis.
